N-glycan degradation in Hyaloscypha hepaticicola

Class: Glycan metabolism. Proteins placed by automatic annotation (unreviewed entries).

Other members. Genes: NA56DRAFT_710450 (A0A2J6PLT2), NA56DRAFT_359050 (A0A2J6PLT8), NA56DRAFT_747449 (A0A2J6Q983)
